Organism: Stratiformator vulcanicus. Proteins placed by automatic annotation (unreviewed entries).

Sub-pathway: dUMP from dCTP
Step 1 of 1: dCTP deaminase (dUMP-forming) (EC 3.5.4.30). Genes: dcd_2 (Pan189_18760, A0A517R0W2)
  dCTP + 2 H2O = dUMP + NH4(+) + diphosphate [RHEA:19205]

Pathway: dUMP biosynthesis (pyrimidine metabolism) in Stratiformator vulcanicus.
